MapMan bin: Cell wall organisation > lignin > monolignol conjugation and polymerization > p-coumaroyl-CoA:monolignol transferase (PMT)
Species: Zoysia japonica ssp. nagirizaki
Database: MapMan bin assignment (PLAZA 5.0)
Identifier: 21.6.2.1
Parent bin: Cell wall organisation > lignin > monolignol conjugation and polymerization

Genes assigned to this bin (4):
- Zjn_sc00016.1.g04900.1.sm.mkhc
- Zjn_sc00021.1.g00790.1.am.mk
- Zjn_sc00129.1.g00530.1.am.mkhc
- Zjn_sc00129.1.g00550.1.sm.mkhc
